Organism: Arthrobacter alpinus A3, genome GCF_000755585.2 (Actinomycetota); 3 of 3 orthologous groups of one pathway present.

- LipA, Lipoate synthase (COG0320; EC 2.8.1.8): MB46_RS08080 (WP_058945605.1, 338 aa), MB46_RS12240 (WP_058945624.1, 338 aa)
- LipB, Lipoate-protein ligase B (COG0321; EC 2.3.1.181): MB46_RS08075 (WP_275425704.1, 230 aa)
- LplA, Lipoate-protein ligase A (COG0095; EC 6.3.1.20): MB46_RS05255 (WP_083508696.1, 353 aa), MB46_RS08770 (WP_044573744.1, 245 aa)

Pathway or system: Lipoate biosynthesis.
